PpGpp biosynthesis in Levilactobacillus senmaizukei DSM 21775 = NBRC 103853

Class: Purine metabolism. Proteins placed by automatic annotation (unreviewed entries).

Sub-pathway: ppGpp from GTP
Step 1 of 2: GTP diphosphokinase (EC 2.7.6.5). Genes: FD13_GL001833 (A0A0R2DF17)
  GTP + ATP = guanosine 3'-diphosphate 5'-triphosphate + AMP [RHEA:22088]

Not placed at a step:
Other members. Genes: FD13_GL000317 (A0A0R2DDM8), FD13_GL000233 (A0A0R2DDS4)
